Organism: Manihot esculenta
Source: MapMan bin assignment (MapMan store resource 540)

Genes assigned to this bin (3):
- LOC110620484 (kinesin-like protein KIN-10B)
- LOC110610959 (kinesin-like protein KIN-10A)
- LOC110601462 (kinesin-like protein KIN-10A)

MapMan bin: Cytoskeleton organisation > microtubular network > Kinesin microtubule-based motor protein activities > motor protein (Kinesin-10)
Identifier: 20.1.3.9
Parent bin: Cytoskeleton organisation > microtubular network > Kinesin microtubule-based motor protein activities
